A KEGG organism pathway
Organism: Nosocomiicoccus massiliensis (Prokaryotes > Bacteria > Bacilli > Nosocomiicoccus)
Derived from the reference map by orthology, which does not show that the pathway is active here.

[Reaction sequence 1]
Step 1: L-Serine <=> O-Acetyl-L-serine. L-Serine + Acetyl-CoA <=> O-Acetyl-L-serine + CoA (R00586, EC 2.3.1.30). Catalysed by serine O-acetyltransferase: cysE (CJ229_005490).
Step 2: O-Acetyl-L-serine + Hydrogen sulfide => L-Cysteine. O-Acetyl-L-serine + Hydrogen sulfide <=> L-Cysteine + Acetate (R00897, EC 2.5.1.47). Catalysed by cysteine synthase: cysK (CJ229_005610).

[Further reactions]
  L-Methionine => S-Adenosyl-L-methionine. Orthophosphate + Diphosphate + S-Adenosyl-L-methionine <=> ATP + L-Methionine + H2O (R00177, EC 2.5.1.6). Catalysed by S-adenosylmethionine synthetase: metK (CJ229_003025).
  5'-Methylthioadenosine => 5-Methylthio-D-ribose. 5'-Methylthioadenosine + H2O <=> Adenine + 5-Methylthio-D-ribose (R01401, EC 3.2.2.9). Catalysed by adenosylhomocysteine nucleosidase: CJ229_001325.
  5'-Methylthioadenosine => S-Methyl-5-thio-D-ribose 1-phosphate. 5'-Methylthioadenosine + Orthophosphate <=> Adenine + S-Methyl-5-thio-D-ribose 1-phosphate (R01402, EC 2.4.2.28). Catalysed by purine-nucleoside/S-methyl-5'-thioadenosine phosphorylase / adenosine deaminase: CJ229_000250.
  L-Aspartate => 4-Phospho-L-aspartate. ATP + L-Aspartate <=> ADP + 4-Phospho-L-aspartate (R00480, EC 2.7.2.4). Catalysed by aspartate kinase: CJ229_003565.
  4-Phospho-L-aspartate => L-Aspartate 4-semialdehyde. L-Aspartate 4-semialdehyde + Orthophosphate + NADP+ <=> 4-Phospho-L-aspartate + NADPH + H+ (R02291, EC 1.2.1.11). Catalysed by aspartate-semialdehyde dehydrogenase: CJ229_003570.
  S-Adenosyl-L-homocysteine => S-Ribosyl-L-homocysteine. S-Adenosyl-L-homocysteine + H2O <=> S-Ribosyl-L-homocysteine + Adenine (R00194, EC 3.2.2.9). Catalysed by adenosylhomocysteine nucleosidase: CJ229_001325.
  L-Methionine => Methanethiol. L-Methionine + H2O <=> Methanethiol + Ammonia + 2-Oxobutanoate (R00654, EC 4.4.1.11). Catalysed by methionine-gamma-lyase: CJ229_007135.
  3-Sulfino-L-alanine => 3-Sulfinylpyruvate. 3-Sulfino-L-alanine + 2-Oxoglutarate <=> 3-Sulfinylpyruvate + L-Glutamate (R02619, EC 2.6.1.1). Catalysed by aspartate aminotransferase: CJ229_002040.
  Mercaptopyruvate => Pyruvate. Mercaptopyruvate + Thioredoxin <=> Hydrogen sulfide + Pyruvate + Thioredoxin disulfide (R03105, EC 2.8.1.2). Catalysed by thiosulfate/3-mercaptopyruvate sulfurtransferase: CJ229_002095.
  L-Cysteine <=> Mercaptopyruvate. L-Cysteine + 2-Oxoglutarate <=> Mercaptopyruvate + Glutamate (R00896, EC 2.6.1.1). Catalysed by aspartate aminotransferase: CJ229_002040.
  L-Cysteate <=> 3-Sulfopyruvate. L-Cysteate + 2-Oxoglutarate <=> 3-Sulfopyruvate + L-Glutamate (R02433, EC 2.6.1.1). Catalysed by aspartate aminotransferase: CJ229_002040.
  L-Serine => Dehydroalanine. L-Serine <=> Dehydroalanine + H2O (R00590, EC 4.3.1.17). Catalysed by L-serine dehydratase: sdaAB (CJ229_000415), sdaAA (CJ229_000420).
  O-Phospho-L-serine <=> 3-Phosphonooxypyruvate. O-Phospho-L-serine + 2-Oxoglutarate <=> 3-Phosphonooxypyruvate + L-Glutamate (R04173, EC 2.6.1.52). Catalysed by phosphoserine aminotransferase: serC (CJ229_006415).
  3-Phosphonooxypyruvate <=> 3-Phospho-D-glycerate. 3-Phospho-D-glycerate + NAD+ <=> 3-Phosphonooxypyruvate + NADH + H+ (R01513, EC 1.1.1.95). Catalysed by D-3-phosphoglycerate dehydrogenase / 2-oxoglutarate reductase: CJ229_006420.
  O-Phospho-L-serine => L-Cysteine. O-Phospho-L-serine + Hydrogen sulfide <=> L-Cysteine + Orthophosphate (R07274, EC 2.5.1.47). Catalysed by cysteine synthase: cysK.
  L-Methionine S-oxide => L-Methionine. L-Methionine + Thioredoxin disulfide + H2O <=> L-Methionine S-oxide + Thioredoxin (R02025, EC 1.8.4.14). Catalysed by L-methionine (R)-S-oxide reductase: CJ229_002740.

This pathway is Cysteine and methionine metabolism - Nosocomiicoccus massiliensis.
KEGG pathway nmy00270
Class: Metabolism > Amino acid metabolism

[Modules complete in this genome]
  Cysteine biosynthesis, serine => cysteine (M00021)
